Pathway: Limonene and pinene degradation - Aquabacterium olei
KEGG pathway aon00903
Organism: Aquabacterium olei (Prokaryotes > Bacteria > Betaproteobacteria > Aquabacterium)
Projected from a reference pathway through KEGG orthologs, so not all of it need apply to this organism.
Class: Metabolism > Metabolism of terpenoids and polyketides

[Reactions]
(3S,6R)-6-Isopropenyl-3-methyl-2-oxo-oxepanone => (5R)-6-Hydroxy-5-isopropenyl-2-methylhexanoate. (3S,6R)-6-Isopropenyl-3-methyl-2-oxo-oxepanone + H2O <=> (5R)-6-Hydroxy-5-isopropenyl-2-methylhexanoate (R06391, EC 3.1.1.83). Catalysed by epsilon-lactone hydrolase: DEH84_13270, DEH84_01665.
(4R,7R)-4-Isopropenyl-7-methyl-2-oxo-oxepanone => (3R)-6-Hydroxy-3-isopropenyl-heptanoate. (4R,7R)-4-Isopropenyl-7-methyl-2-oxo-oxepanone + H2O <=> (3R)-6-Hydroxy-3-isopropenyl-heptanoate (R06390, EC 3.1.1.83). Catalysed by epsilon-lactone hydrolase: DEH84_13270, DEH84_01665.
Perillyl aldehyde => Perillic acid. Perillyl aldehyde + H2O + NAD+ <=> Perillic acid + NADH + H+ (R06366, EC 1.2.1.3). Catalysed by aldehyde dehydrogenase (NAD+): DEH84_04290.
(3S,6S)-6-Isopropenyl-3-methyl-2-oxo-oxepanone => (5S)-6-Hydroxy-5-isopropenyl-2-methylhexanoate. (3S,6S)-6-Isopropenyl-3-methyl-2-oxo-oxepanone + H2O <=> (5S)-6-Hydroxy-5-isopropenyl-2-methylhexanoate (R06393, EC 3.1.1.83). Catalysed by epsilon-lactone hydrolase: DEH84_13270, DEH84_01665.
(4S,7R)-4-Isopropenyl-7-methyl-2-oxo-oxepanone => (3S)-6-Hydroxy-3-isopropenyl-heptanoate. (4S,7R)-4-Isopropenyl-7-methyl-2-oxo-oxepanone + H2O <=> (3S)-6-Hydroxy-3-isopropenyl-heptanoate (R06392, EC 3.1.1.83). Catalysed by epsilon-lactone hydrolase: DEH84_13270, DEH84_01665.
